MapMan bin: Protein modification > phosphorylation > protein serine/threonine phosphatase superfamily > PPM/PP2C Mn/Mg-dependent phosphatase families > clade F phosphatase
Species: Oryza sativa ssp. indica
Database: MapMan bin assignment (PLAZA 5.0)
Identifier: 18.4.25.2.6
Parent bin: Protein modification > phosphorylation > protein serine/threonine phosphatase superfamily > PPM/PP2C Mn/Mg-dependent phosphatase families

Genes assigned to this bin (10):
OsR498G0202977900.01, OsR498G0203347900.01, OsR498G0408675800.01, OsR498G0409256200.01, OsR498G0409426000.01, OsR498G0511428000.01, OsR498G0612664000.01, OsR498G0612664400.01, OsR498G0613244800.01, OsR498G0714392000.01
